# Fatty acid degradation - Trametes versicolor
KEGG pathway tvs00071
Organism: Trametes versicolor (Eukaryotes > Fungi > Basidiomycetes > Agaricomycetes)
The steps and any description are KEGG's general ones. This genome's genes are matched to them by orthology.
Class: Metabolism > Lipid metabolism

[beta-Oxidation (module M00087, partly present)]
(1) Palmitoyl-CoA => trans-Hexadec-2-enoyl-CoA. Palmitoyl-CoA + FAD <=> trans-Hexadec-2-enoyl-CoA + FADH2 (R01279, EC 1.3.3.6, 1.3.8.7). Catalysed by acyl-CoA oxidase: TRAVEDRAFT_133733, TRAVEDRAFT_170256, TRAVEDRAFT_23749, TRAVEDRAFT_26215, TRAVEDRAFT_55970; acyl-CoA dehydrogenase: TRAVEDRAFT_57215.
(2) trans-Hexadec-2-enoyl-CoA <=> (S)-3-Hydroxyhexadecanoyl-CoA. (S)-3-Hydroxyhexadecanoyl-CoA <=> trans-Hexadec-2-enoyl-CoA + H2O (R04738, EC 4.2.1.17). Catalysed by enoyl-CoA hydratase: TRAVEDRAFT_74886.
(3) (S)-3-Hydroxyhexadecanoyl-CoA <=> 3-Oxopalmitoyl-CoA. Reaction R04737. No gene is listed for this step.
(4) 3-Oxopalmitoyl-CoA <=> Tetradecanoyl-CoA + Acetyl-CoA. Tetradecanoyl-CoA + Acetyl-CoA <=> CoA + 3-Oxopalmitoyl-CoA (R03991, EC 2.3.1.16). Catalysed by acetyl-CoA acyltransferase 1: TRAVEDRAFT_158338, TRAVEDRAFT_159255, TRAVEDRAFT_58924.
(5) Tetradecanoyl-CoA => trans-Tetradec-2-enoyl-CoA. Tetradecanoyl-CoA + FAD <=> trans-Tetradec-2-enoyl-CoA + FADH2 (R03990, EC 1.3.3.6, 1.3.8.7). Catalysed by acyl-CoA oxidase: TRAVEDRAFT_133733, TRAVEDRAFT_170256, TRAVEDRAFT_23749, TRAVEDRAFT_26215, TRAVEDRAFT_55970; acyl-CoA dehydrogenase: TRAVEDRAFT_57215.
(6) trans-Tetradec-2-enoyl-CoA <=> (S)-3-Hydroxytetradecanoyl-CoA. (S)-3-Hydroxytetradecanoyl-CoA <=> trans-Tetradec-2-enoyl-CoA + H2O (R04740, EC 4.2.1.17). Catalysed by enoyl-CoA hydratase: TRAVEDRAFT_74886.
(7) (S)-3-Hydroxytetradecanoyl-CoA <=> 3-Oxotetradecanoyl-CoA. Reaction R04739. No gene is listed for this step.
(8) 3-Oxotetradecanoyl-CoA <=> Lauroyl-CoA + Acetyl-CoA. Lauroyl-CoA + Acetyl-CoA <=> CoA + 3-Oxotetradecanoyl-CoA (R03858, EC 2.3.1.16). Catalysed by acetyl-CoA acyltransferase 1: TRAVEDRAFT_158338, TRAVEDRAFT_159255, TRAVEDRAFT_58924.
(9) Lauroyl-CoA => 2-trans-Dodecenoyl-CoA. Lauroyl-CoA + FAD <=> 2-trans-Dodecenoyl-CoA + FADH2 (R03857, EC 1.3.3.6, 1.3.8.7). Catalysed by acyl-CoA oxidase: TRAVEDRAFT_133733, TRAVEDRAFT_170256, TRAVEDRAFT_23749, TRAVEDRAFT_26215, TRAVEDRAFT_55970; acyl-CoA dehydrogenase: TRAVEDRAFT_57215.
(10) 2-trans-Dodecenoyl-CoA <=> (S)-3-Hydroxydodecanoyl-CoA. (S)-3-Hydroxydodecanoyl-CoA <=> 2-trans-Dodecenoyl-CoA + H2O (R04170, EC 4.2.1.17). Catalysed by enoyl-CoA hydratase: TRAVEDRAFT_74886.
(11) (S)-3-Hydroxydodecanoyl-CoA <=> 3-Oxododecanoyl-CoA. Reaction R04741. No gene is listed for this step.
(12) 3-Oxododecanoyl-CoA <=> Decanoyl-CoA + Acetyl-CoA. Decanoyl-CoA + Acetyl-CoA <=> CoA + 3-Oxododecanoyl-CoA (R04742, EC 2.3.1.16). Catalysed by acetyl-CoA acyltransferase 1: TRAVEDRAFT_158338, TRAVEDRAFT_159255, TRAVEDRAFT_58924.
(13) Decanoyl-CoA => trans-Dec-2-enoyl-CoA. Decanoyl-CoA + FAD <=> trans-Dec-2-enoyl-CoA + FADH2 (R04754, EC 1.3.3.6, 1.3.8.7). Catalysed by acyl-CoA oxidase: TRAVEDRAFT_133733, TRAVEDRAFT_170256, TRAVEDRAFT_23749, TRAVEDRAFT_26215, TRAVEDRAFT_55970; acyl-CoA dehydrogenase: TRAVEDRAFT_57215.
(14) trans-Dec-2-enoyl-CoA <=> (S)-Hydroxydecanoyl-CoA. (S)-Hydroxydecanoyl-CoA <=> trans-Dec-2-enoyl-CoA + H2O (R04744, EC 4.2.1.17). Catalysed by enoyl-CoA hydratase: TRAVEDRAFT_74886.
(15) (S)-Hydroxydecanoyl-CoA <=> 3-Oxodecanoyl-CoA. Reaction R04743. No gene is listed for this step.
(16) 3-Oxodecanoyl-CoA <=> Octanoyl-CoA + Acetyl-CoA. Octanoyl-CoA + Acetyl-CoA <=> CoA + 3-Oxodecanoyl-CoA (R03778, EC 2.3.1.16). Catalysed by acetyl-CoA acyltransferase 1: TRAVEDRAFT_158338, TRAVEDRAFT_159255, TRAVEDRAFT_58924.
(17) Octanoyl-CoA => trans-Oct-2-enoyl-CoA. Octanoyl-CoA + FAD <=> trans-Oct-2-enoyl-CoA + FADH2 (R03777, EC 1.3.3.6, 1.3.8.7). Catalysed by acyl-CoA oxidase: TRAVEDRAFT_133733, TRAVEDRAFT_170256, TRAVEDRAFT_23749, TRAVEDRAFT_26215, TRAVEDRAFT_55970; acyl-CoA dehydrogenase: TRAVEDRAFT_57215.
(18) trans-Oct-2-enoyl-CoA <=> (S)-3-Hydroxyoctanoyl-CoA. (S)-3-Hydroxyoctanoyl-CoA <=> trans-Oct-2-enoyl-CoA + H2O (R04746, EC 4.2.1.17). Catalysed by enoyl-CoA hydratase: TRAVEDRAFT_74886.
(19) (S)-3-Hydroxyoctanoyl-CoA <=> 3-Oxooctanoyl-CoA. Reaction R04745. No gene is listed for this step.
(20) 3-Oxooctanoyl-CoA <=> Hexanoyl-CoA + Acetyl-CoA. Hexanoyl-CoA + Acetyl-CoA <=> CoA + 3-Oxooctanoyl-CoA (R04747, EC 2.3.1.16). Catalysed by acetyl-CoA acyltransferase 1: TRAVEDRAFT_158338, TRAVEDRAFT_159255, TRAVEDRAFT_58924.
(21) Hexanoyl-CoA => trans-Hex-2-enoyl-CoA. Hexanoyl-CoA + FAD <=> trans-Hex-2-enoyl-CoA + FADH2 (R04751, EC 1.3.3.6, 1.3.8.5, 1.3.8.7). Catalysed by acyl-CoA oxidase: TRAVEDRAFT_133733, TRAVEDRAFT_170256, TRAVEDRAFT_23749, TRAVEDRAFT_26215, TRAVEDRAFT_55970; acyl-CoA dehydrogenase: TRAVEDRAFT_57215; short-chain 2-methylacyl-CoA dehydrogenase: TRAVEDRAFT_144721.
(22) trans-Hex-2-enoyl-CoA <=> (S)-Hydroxyhexanoyl-CoA. (S)-Hydroxyhexanoyl-CoA <=> trans-Hex-2-enoyl-CoA + H2O (R04749, EC 4.2.1.17). Catalysed by enoyl-CoA hydratase: TRAVEDRAFT_74886.
(23) (S)-Hydroxyhexanoyl-CoA <=> 3-Oxohexanoyl-CoA. Reaction R04748. No gene is listed for this step.
(24) 3-Oxohexanoyl-CoA <=> Butanoyl-CoA + Acetyl-CoA. Acetyl-CoA + Butanoyl-CoA <=> CoA + 3-Oxohexanoyl-CoA (R01177, EC 2.3.1.16, 2.3.1.9). Catalysed by acetyl-CoA C-acetyltransferase: TRAVEDRAFT_116179; acetyl-CoA acyltransferase 1: TRAVEDRAFT_158338, TRAVEDRAFT_159255, TRAVEDRAFT_58924.
(25) Butanoyl-CoA => Crotonoyl-CoA. Butanoyl-CoA + FAD <=> FADH2 + Crotonoyl-CoA (R01175, EC 1.3.3.6, 1.3.8.7). Catalysed by acyl-CoA oxidase: TRAVEDRAFT_133733, TRAVEDRAFT_170256, TRAVEDRAFT_23749, TRAVEDRAFT_26215, TRAVEDRAFT_55970; acyl-CoA dehydrogenase: TRAVEDRAFT_57215; short-chain 2-methylacyl-CoA dehydrogenase: TRAVEDRAFT_144721.
(26) Crotonoyl-CoA <=> (S)-3-Hydroxybutanoyl-CoA. (S)-3-Hydroxybutanoyl-CoA <=> Crotonoyl-CoA + H2O (R03026, EC 4.2.1.17). Catalysed by enoyl-CoA hydratase: TRAVEDRAFT_74886.
(27) (S)-3-Hydroxybutanoyl-CoA <=> Acetoacetyl-CoA. Reaction R01975. No gene is listed for this step.
(28) Acetoacetyl-CoA <=> Acetyl-CoA. 2 Acetyl-CoA <=> CoA + Acetoacetyl-CoA (R00238, EC 2.3.1.16, 2.3.1.9). Catalysed by acetyl-CoA C-acetyltransferase: TRAVEDRAFT_116179; acetyl-CoA acyltransferase 1: TRAVEDRAFT_158338, TRAVEDRAFT_159255, TRAVEDRAFT_58924.

[Further reactions]
* Hexadecanoic acid <=> Palmitoyl-CoA. ATP + Hexadecanoic acid + CoA <=> AMP + Palmitoyl-CoA + Diphosphate (R01280, EC 6.2.1.3). Catalysed by long-chain-fatty-acid---CoA ligase: TRAVEDRAFT_127107, TRAVEDRAFT_164992, TRAVEDRAFT_28052, TRAVEDRAFT_46376.
* Glutaryl-CoA => Crotonoyl-CoA. Glutaryl-CoA + FAD <=> FADH2 + Crotonoyl-CoA + CO2 (R02487, EC 1.3.8.6). Catalysed by glutaryl-CoA dehydrogenase: TRAVEDRAFT_74291.
* cis,cis-3,6-Dodecadienoyl-CoA <=> trans,cis-Lauro-2,6-dienoyl-CoA (R04756, EC 5.3.3.8). Catalysed by Delta3-Delta2-enoyl-CoA isomerase: TRAVEDRAFT_145877.
* Primary alcohol <=> Aldehyde. Primary alcohol + NAD+ <=> Aldehyde + NADH + H+ (R00623, EC 1.1.1.1). Catalysed by S-(hydroxymethyl)glutathione dehydrogenase / alcohol dehydrogenase: TRAVEDRAFT_18373; alcohol dehydrogenase, propanol-preferring: TRAVEDRAFT_131096, TRAVEDRAFT_17281, TRAVEDRAFT_21419, TRAVEDRAFT_34454, TRAVEDRAFT_43004, TRAVEDRAFT_43017, TRAVEDRAFT_43593, TRAVEDRAFT_69342.
* Aldehyde <=> Fatty acid. Aldehyde + NAD+ + H2O <=> Fatty acid + NADH + H+ (R00631, EC 1.2.1.3). Catalysed by aldehyde dehydrogenase (NAD+): TRAVEDRAFT_136228, TRAVEDRAFT_26150, TRAVEDRAFT_27280, TRAVEDRAFT_41006; aldehyde dehydrogenase family 7 member A1: TRAVEDRAFT_31575.
* Fatty acid => alpha-Hydroxy fatty acid. [Reduced NADPH---hemoprotein reductase] + Fatty acid + Oxygen <=> alpha-Hydroxy fatty acid + [Oxidized NADPH---hemoprotein reductase] + H2O (R04121, EC 1.14.14.1). Catalysed by cytochrome P450 / NADPH-cytochrome P450 reductase: TRAVEDRAFT_172795, TRAVEDRAFT_61356.

[Compounds on the reference map, across all species]
CoA; Acetyl-CoA; Aldehyde; Butanoyl-CoA; Palmitoyl-CoA; Fatty acid; Primary alcohol; Acyl-carrier protein; Hexadecanoic acid; Acetoacetyl-CoA; Reduced rubredoxin; Oxidized rubredoxin; Glutarate; Hexadecanal; Glutaryl-CoA; Long-chain fatty acid; 1-Hexadecanol; Crotonoyl-CoA; (S)-3-Hydroxybutanoyl-CoA; Alkane; Lauroyl-CoA; Octanoyl-CoA; Tetradecanoyl-CoA; L-Palmitoylcarnitine; 2-trans-Dodecenoyl-CoA; omega-Hydroxy fatty acid; (R)-3-Hydroxybutanoyl-CoA; alpha-Hydroxy fatty acid; (S)-3-Hydroxyhexadecanoyl-CoA; 3-Oxopalmitoyl-CoA; (S)-3-Hydroxytetradecanoyl-CoA; 3-Oxotetradecanoyl-CoA; (S)-3-Hydroxydodecanoyl-CoA; 3-Oxododecanoyl-CoA; (S)-Hydroxydecanoyl-CoA; 3-Oxodecanoyl-CoA; (S)-3-Hydroxyoctanoyl-CoA; 3-Oxooctanoyl-CoA; (S)-Hydroxyhexanoyl-CoA; 3-Oxohexanoyl-CoA; Hexanoyl-CoA; trans-Hex-2-enoyl-CoA; trans-Hexadec-2-enoyl-CoA; trans-Tetradec-2-enoyl-CoA; Decanoyl-CoA; trans-Dec-2-enoyl-CoA; trans-Oct-2-enoyl-CoA; trans,cis-Lauro-2,6-dienoyl-CoA; cis,cis-3,6-Dodecadienoyl-CoA; Long-chain acyl-[acyl-carrier protein]

[Modules complete in this genome]
* beta-Oxidation, acyl-CoA synthesis (M00086)

[Related pathways]
* Citrate cycle (TCA cycle); Fatty acid biosynthesis; Fatty acid elongation; Glycerolipid metabolism; Glyoxylate and dicarboxylate metabolism; Butanoate metabolism
